MapMan bin: Protein translocation > mitochondrion > inner mitochondrion membrane TIM translocation system > channel-forming component Tim17
Species: Arabidopsis thaliana
Database: MapMan bin assignment (MapMan store resource 532)
Identifier: 23.2.2.2
Parent bin: Protein translocation > mitochondrion > inner mitochondrion membrane TIM translocation system

Genes assigned to this bin (3):
- TIM17-1 (translocase inner membrane subunit 17-1)
- TIM17-2 (translocase inner membrane subunit 17-2)
- TIM17-3 (translocase inner membrane subunit 17-3)
